Organism: Hanseniaspora valbyensis NRRL Y-1626. Proteins placed by automatic annotation (unreviewed entries).

Other members. Genes: HANVADRAFT_4394 (A0A1B7T7U8)

Pathway: L-phenylalanine biosynthesis (amino-acid biosynthesis) in Hanseniaspora valbyensis NRRL Y-1626.
